Fructose and mannose metabolism in Mycobacterium wolinskyi ATCC 700010
Subsystem of EMBL GEMs Mycobacterium wolinskyi ATCC 700010, a genome-scale metabolic model of Mycobacterium wolinskyi ATCC 700010. It holds 4 reactions and 6 genes.
The model file names no subsystems; reactions are grouped by the subsystem or pathway that their identifiers have in BiGG, VMH, KEGG or MetaCyc, so a group may be only a fragment of its pathway.

1. D Fructose 1 phosphate D glyceraldehyde 3 phosphate lyase (FBA2), EC 4.1.2.13
   D-Fructose 1-phosphate ⇌ Dihydroxyacetone phosphate + D-Glyceraldehyde  (cytosol)
   Genes: WP_085147901.1

2. Mannose 1 phosphate guanylyltransferase (MAN1PT), EC 2.7.7.13
   GTP + H+ + D-Mannose 1-phosphate → GDP-D-mannose + Diphosphate  (cytosol)
   Genes: WP_085147369.1

3. L-rhamnose transport via proton symport (RMNt)
   H+ [extracellular space] + L-Rhamnose [extracellular space] → H+ [cytosol] + L-Rhamnose [cytosol]
   Genes: WP_085146309.1

4. D sorbitol dehydrogenase  D fructose producing (SBTD_D2), EC 1.1.1.15
   NAD+ + D-Sorbitol → D-Fructose + H+ + NADH  (cytosol)
   Genes: WP_085145678.1 or WP_085148034.1 or WP_085150600.1